A KEGG organism pathway
Organism: Acinetobacter gyllenbergii (Prokaryotes > Bacteria > other Gammaproteobacteria > Acinetobacter)
Projected from a reference pathway through KEGG orthologs, so not all of it need apply to this organism.

Interactions and regulation (reference wiring, genes placed by orthology):
FPL18_14165 [iscS] activates FPL18_07460 [TST].
FPL18_14165 [iscS] activates tusA/FPL18_17910 [tusA].
tusA/FPL18_17910 [tusA] activates tusD.
tusD activates tusE.
tusE activates mnmA by binding.
FPL18_14165 [iscS] activates FPL18_18260 [moeB].

Genes:
FPL18_14165: IscS subfamily cysteine desulfurase [K04487; EC 2.8.1.7]
FPL18_07460: sulfurtransferase [K01011; EC 2.8.1.1, 2.8.1.2]
tusA (FPL18_04880): sulfurtransferase TusA [K04085; EC 2.8.1.-]
FPL18_17910: sulfurtransferase TusA family protein [K04085; EC 2.8.1.-]
tusD (FPL18_15550): sulfurtransferase complex subunit TusD [K07235; EC 2.8.1.-]
tusE (FPL18_15535): TusE/DsrC/DsvC family sulfur relay protein [K11179; EC 2.8.1.-]
mnmA (FPL18_13425): tRNA 2-thiouridine(34) synthase MnmA [K00566; EC 2.8.1.13]
FPL18_15505: molybdenum cofactor biosynthesis protein MoaE [K03635; EC 2.8.1.12]
moaA (FPL18_15495): GTP 3',8-cyclase MoaA [K03639; EC 4.1.99.22]
FPL18_18260: HesA/MoeB/ThiF family protein [K21029; EC 2.7.7.80]
thiS (FPL18_17925): sulfur carrier protein ThiS [K03154]

This pathway is Sulfur relay system - Acinetobacter gyllenbergii.
KEGG pathway agyl04122
Class: Genetic Information Processing > Folding, sorting and degradation
